Organism: Eucalyptus grandis
Source: MapMan bin assignment (PLAZA 5.0)

Genes assigned to this bin (1):
- LOC104425642 (glucosamine 6-phosphate N-acetyltransferase)

MapMan bin: Carbohydrate metabolism > nucleotide sugar biosynthesis > UDP-N-acetylglucosamine biosynthesis > de novo biosynthesis > glucosamine 6-phosphate N-acetyltransferase
Identifier: 3.13.9.1.2
Parent bin: Carbohydrate metabolism > nucleotide sugar biosynthesis > UDP-N-acetylglucosamine biosynthesis > de novo biosynthesis
